A KEGG organism pathway
Organism: Aquirufa lenticrescens (Prokaryotes > Bacteria > Bacteroidota > Aquirufa)
Derived from the reference map by orthology, which does not show that the pathway is active here.

## Reactions
* Acetoacetate <=> Acetoacetyl-CoA. Succinyl-CoA + Acetoacetate <=> Succinate + Acetoacetyl-CoA (R00410, EC 2.8.3.5). Catalysed by 3-oxoacid CoA-transferase: G9X62_02890.
* Succinate <=> Fumarate. Quinone + Succinate <=> Hydroquinone + Fumarate (R02164, EC 1.3.5.1). Catalysed by succinate dehydrogenase flavoprotein subunit: G9X62_03625; succinate dehydrogenase iron-sulfur subunit: G9X62_03620; succinate dehydrogenase cytochrome b subunit: G9X62_03630.
* Pyruvate => (S)-2-Acetolactate. (S)-2-Acetolactate + CO2 <=> 2 Pyruvate (R00226, EC 2.2.1.6). Catalysed by acetolactate synthase I/II/III large subunit: ilvB (G9X62_07760); acetolactate synthase I/III small subunit: ilvN (G9X62_07765).
* Crotonoyl-CoA => Butanoyl-CoA. Butanoyl-CoA + NAD+ <=> Crotonoyl-CoA + NADH + H+ (R01171, EC 1.3.1.44). Catalysed by enoyl-[acyl-carrier protein] reductase / trans-2-enoyl-CoA reductase (NAD+): G9X62_05840.
* (S)-3-Hydroxybutanoyl-CoA <=> Acetoacetyl-CoA. (S)-3-Hydroxybutanoyl-CoA + NAD+ <=> Acetoacetyl-CoA + NADH + H+ (R01975, EC 1.1.1.35). Catalysed by 3-hydroxyacyl-CoA dehydrogenase: G9X62_07525.

Name of this pathway: Butanoate metabolism - Aquirufa lenticrescens
KEGG pathway alen00650
Class: Metabolism > Carbohydrate metabolism
